Gluconeogenesis in Fundidesulfovibrio magnetotacticus

Class: Carbohydrate biosynthesis. Proteins placed by automatic annotation (unreviewed entries).

Member: pyruvate, water dikinase (EC 2.7.9.2). Genes: ppsA_1 (NNJEOMEG_00228, A0A6V8LI60), ppsA_3 (NNJEOMEG_01911, A0A6V8LN31), ppsA_2 (NNJEOMEG_00354, A0A6V8LQX6), ppsA_4 (NNJEOMEG_01934, A0A6V8M0V3), ppsA_5 (NNJEOMEG_03768, A0A6V8M5P1)
  pyruvate + ATP + H2O = phosphoenolpyruvate + AMP + phosphate + 2 H(+) [RHEA:11364]
Member: triose-phosphate isomerase (EC 5.3.1.1). Genes: pgk (NNJEOMEG_02174, A0A6V8LTR7)
  D-glyceraldehyde 3-phosphate = dihydroxyacetone phosphate [RHEA:18585]
Member: phosphoenolpyruvate carboxykinase (ATP) (EC 4.1.1.49). Genes: pckA (NNJEOMEG_01200, A0A6V8LSS3)
  oxaloacetate + ATP = phosphoenolpyruvate + ADP + CO2 [RHEA:18617]
